Pyridoxine 5'-phosphate biosynthesis in Pontibacter arcticus

Class: Cofactor biosynthesis. Proteins placed by automatic annotation (unreviewed entries).

Sub-pathway: pyridoxine 5'-phosphate from D-erythrose 4-phosphate
Step 5 of 5: pyridoxine 5'-phosphate synthase (EC 2.6.99.2). Genes: pdxJ (DP923_15630, A0A364RB75)
  3-amino-2-oxopropyl phosphate + 1-deoxy-D-xylulose 5-phosphate = pyridoxine 5'-phosphate + phosphate + 2 H2O + H(+) [RHEA:15265]
